Organism: Halopseudomonas salegens. Proteins placed by automatic annotation (unreviewed entries).

Member: preQ1 synthase (EC 1.7.1.13). Genes: queF (SAMN05216210_1809, A0A1H2FUB3)
  7-aminomethyl-7-carbaguanine + 2 NADP(+) = 7-cyano-7-carbaguanine + 2 NADPH + 3 H(+) [RHEA:13409]
Member: tRNA-guanosine(34) preQ1 transglycosylase (EC 2.4.2.29). Genes: tgt (SAMN05216210_2588, A0A1H2GVR6)
  7-aminomethyl-7-carbaguanine + guanosine(34) in tRNA = 7-aminomethyl-7-carbaguanosine(34) in tRNA + guanine [RHEA:24104]
Member: S-adenosylmethionine:tRNA ribosyltransferase-isomerase (EC 2.4.99.17). Genes: queA (SAMN05216210_2589, A0A1H2GVU9)
  7-aminomethyl-7-carbaguanosine(34) in tRNA + S-adenosyl-L-methionine = epoxyqueuosine(34) in tRNA + adenine + L-methionine + 2 H(+) [RHEA:32155]
Member: epoxyqueuosine reductase (EC 1.17.99.6). Genes: queG (SAMN05216210_2333, A0A1H2GJ66)
  epoxyqueuosine(34) in tRNA + AH2 = queuosine(34) in tRNA + A + H2O [RHEA:32159]

Pathway: tRNA-queuosine biosynthesis (trna modification) in Halopseudomonas salegens.
